2026100.4 (emmamglass/Gardnerella_Pangenome), a genome-scale metabolic model of Gardnerella kenyensis: subsystems with one or two reactions
The model file names no subsystems; reactions are grouped by the subsystem or pathway that their identifiers have in BiGG, VMH, KEGG or MetaCyc, so a group may be only a fragment of its pathway.
Identifiers like gva:HMPREF0424_0362 are KEGG genes, often of other species, which seem to stand in for this genome's matching genes.

Fatty Acid Degradation
- 2 Acetyl-CoA <=> CoA + Acetoacetyl-CoA in the cytosol. Acetyl-Coa C-Acyltransferase, Putative / 3-Ketoacyl-Coa Thiolase, Putative (EC 2.3.1.9), encoded by gva:HMPREF0424_0362.
- 1-Alcohol + NAD <=> RCHO + NADH + H+ in the cytosol. primary_alcohol:NAD+ oxidoreductase (EC 1.1.1.1, 1.1.1.71), encoded by gva:HMPREF0424_0254 or gvg:HMPREF0421_20841.

Fatty acid elongation
- Butyryl-CoA + Acetyl-CoA <=> 3-Oxohexanoyl-CoA + CoA in the cytosol. Acetyl-Coa C-Acyltransferase, Putative / 3-Ketoacyl-Coa Thiolase, Putative (EC 2.3.1.16, 2.3.1.9), encoded by gva:HMPREF0424_0362.

D-Alanine metabolism
- L-Alanine <=> D-Alanine in the cytosol. ALAR (EC 5.1.1.1), encoded by rrs:RoseRS_2559 or coa:DR71_1499 or gva:HMPREF0424_1052.
- ATP + 2 D-Alanine => ADP + Phosphate + H+ + Ala-Ala in the cytosol. ALAALAr (EC 6.3.2.4), encoded by gvg:HMPREF0421_20313.

Taurine and hypotaurine metabolism
- Phosphate + Acetyl-CoA <=> Acetylphosphate + CoA in the cytosol. Acetyl-Coa:Phosphate Acetyltransferase (EC 2.3.1.8), encoded by gva:HMPREF0424_0624.
- ATP + Acetate <=> ADP + Acetylphosphate in the cytosol. Acetate Kinase (Ec:2.7.2.1) (EC 2.7.2.15), encoded by gva:HMPREF0424_0623.

Chloroalkane and chloroalkene degradation
- cis-3-Chloro-2-propene-1-ol + NAD <=> cis-3-Chloroallyl aldehyde + NADH + H+ in the cytosol. cis-3-Chloro-2-propene-1-ol:NAD+ oxidoreductase (EC 1.1.1.1), encoded by gva:HMPREF0424_0254 or gvg:HMPREF0421_20841.
- Ethyne + H2O + ATP + H+ + Reducedferredoxin <=> Ethylene + ADP + Phosphate + Oxidizedferredoxin in the cytosol. Reduced Ferredoxin:Acetylene Oxidoreductase (Atp-Hydrolysing) (EC 1.18.6.1), encoded by con:TQ29_04800.

Naphthalene degradation
- (2-Naphthyl)methanol + NAD <=> 2-Naphthaldehyde + NADH + H+ in the cytosol. Alcohol:Nad+ Oxidoreductase (EC 1.1.1.1), encoded by gva:HMPREF0424_0254 or gvg:HMPREF0421_20841.
- 1-Naphthalenemethanol + NAD <=> 1-Naphthaldehyde + NADH + H+ in the cytosol. 1-Hydroxymethylnaphthalene:Nad+ Oxidoreductase (EC 1.1.1.1), encoded by gva:HMPREF0424_0254 or gvg:HMPREF0421_20841.

Butanoate metabolism
- Butanal + NAD + CoA <=> NADH + H+ + Butyryl-CoA in the cytosol. butanal dehydrogenase (EC 1.2.1.10, 1.2.1.57, 1.2.1.87), encoded by gva:HMPREF0424_0254.
- 4-Oxobutanoate + NADH + H+ <=> 4-Hydroxybutanoate + NAD in the cytosol. 4-Hydroxybutanoate:NAD+ oxidoreductase (EC 1.1.1.61, 1.2.1.16), encoded by gva:HMPREF0424_0561.

Chlorocyclohexane and chlorobenzene degradation
- Chloroacetic acid + H2O <=> Cl- + Glycolate + H+ in the cytosol. Chloroacetic acid halidohydrolase (EC 3.8.1.2, 3.8.1.3), encoded by gva:HMPREF0424_0848.

superpathway of seleno-compound metabolism
- O-Acetyl-L-serine + Selenide <=> Selenocysteine + Acetate in the cytosol. O3-Acetyl-L-serine acetate-lyase (adding hydrogen sulfide) (EC 2.5.1.47), encoded by gvg:HMPREF0421_21031 or pfla:Pflav_073950.

Sulfur metabolism
- Alkanesulfonate + O2 + FMNH2 <=> FMN + H2O + Sulfite + RCHO in the cytosol. alkanesulfonate, reduced-FMN:oxygen oxidoreductase (EC 1.14.14.5), encoded by pam:PANA_1376.

Synthesis and degradation of ketone bodies
- H2O + Acetyl-CoA + Acetoacetyl-CoA => HMG-CoA + CoA + H+ in the cytosol. Hydroxymethylglutaryl Coa Synthase, Mitochondrial (EC 2.3.3.10, 4.1.3.5), encoded by gva:HMPREF0424_0359.

Tryptophan metabolism
- Serotonin + Acetyl-CoA => N-Acetylserotonin + CoA + H+ in the cytosol. Acetyl-CoA:aralkylamine N-acetyltransferase (EC 2.3.1.87), encoded by sff:FOB90_08355.
- Indole-3-acetamide + H2O => Indoleacetate + NH3 in the cytosol. Indole Acetamide Hydrolase (EC 3.5.1.4), encoded by lagg:B0E33_10030.

Glycosphingolipid biosynthesis - ganglio series
- GM2 + H2O <=> N-Acetyl-beta-D-galactosamine + GM3 in the cytosol. N-Acetyl-D-galactosaminyl-(N-acetylneuraminyl)-D-galactosyl-D- glucosylceramide N-acetylhexosaminohydrolase (EC 3.2.1.52), encoded by vig:BKP57_05100.

Glyoxylate and dicarboxylate metabolism
- 10-Formyltetrahydrofolate + H2O <=> Formate + H+ + Tetrahydrofolate in the cytosol. Formyltetrahydrofolate Hydrolase (EC 3.5.1.10), encoded by hje:HacjB3_04890.
- 2-Phosphoglycolate + H2O => Phosphate + Glycolate in the cytosol. Phosphoglycolate Phosphatase, Glyoxysomal (EC 3.1.3.18), encoded by cgy:CGLY_10085 or gva:HMPREF0424_0795.

molybdenum cofactor biosynthesis
- Molybdate + 5'-O-{[({[(5aR,8R,9aR)-2-amino-4-oxo-6-sulfanyl-7-sulfido-3,5,5a,8,9a,10-hexahydro-4H-pyrano[3,2-g]pteridin-8-yl]methoxy}phosphinato)oxy]phosphinato}adenosine + H+ <=> Mo-molybdopterin + H2O + AMP in the cytosol. Adenylyl-Molybdopterin:Molybdate Molybdate Transferase (Amp-Forming) (EC 2.10.1.1), encoded by iva:Isova_2221 or aai:AARI_04680.

Biosynthesis of ansamycins
- ribose-5-phosphate + Aminofructose 6-phosphate <=> Iminoerythrose 4-phosphate + Sedoheptulose7-phosphate in the cytosol. 1-deoxy-1-imino-D-erythrose 4-phosphate synthase (EC 2.2.1.1), encoded by apv:Apar_0129 or gva:HMPREF0424_0902.

Ascorbate and aldarate metabolism
- L-Ascorbate + Protein N-pros-phosphohistidine <=> L-Ascorbate 6-phosphate + Protein histidine in the cytosol. rxn07486 (EC 2.7.1.69), encoded by gva:HMPREF0424_1266 or gva:HMPREF0424_1264 or gva:HMPREF0424_1267 or gva:HMPREF0424_0633.

Glutathione metabolism
- R-S-Cysteinylglycine + H2O <=> R-S-Alanine + Glycine in the cytosol. Cytosol Aminopeptidase (EC 3.4.11.1, 3.4.11.2, 3.4.11.23), encoded by gva:HMPREF0424_1149.
- Cys-Gly + H2O <=> Glycine + L-Cysteine in the cytosol. L-cysteinylglycine dipeptidase (EC 3.4.11.1, 3.4.11.2, 3.4.11.23), encoded by gva:HMPREF0424_1149.

Pentose and glucuronate interconversions
- UTP + Glucose-1-phosphate <=> UDP-glucose + PPi in the cytosol. GALU (EC 2.7.7.9), encoded by gva:HMPREF0424_0790 or gvg:HMPREF0421_20826.
- 2-Dehydro-3-deoxy-D-xylonate <=> Pyruvate + Glycolaldehyde in the cytosol. 2-Dehydro-3-Deoxy-D-Pentonate Glycolaldehyde-Lyase (Pyruvate-Forming) (EC 4.1.2.28), encoded by lpav:PLANPX_0768.

Butirosin and neomycin biosynthesis
- NADPH + FMN + H+ <=> NADP + FMNH2 in the cytosol. FMN reductase (EC 1.5.1.-, 1.5.1.29, 1.5.1.38), encoded by gvg:HMPREF0421_20229.

Penicillin and cephalosporin biosynthesis
- Penam + H2O <=> Penicilloic acid + H+ in the cytosol. Penicillin hydrolase (EC 3.5.2.6), encoded by csq:CSCA_1531.

N-Glycan biosynthesis
- Dolichyl phosphate + H+ + GDP-mannose <=> Dolichyl phosphate D-mannose + GDP in the cytosol. GDPmannose:dolichyl-phosphate O-beta-D-mannosyltransferase (EC 2.4.1.83), encoded by mag:amb1082.

Caprolactam degradation
- 2-Oxepanone + H2O => 6-Hydroxyhexanoate + H+ in the cytosol. epsilon-Caprolactone lactonohydrolase (EC 3.1.1.-, 3.1.1.17), encoded by lmoi:VV02_08280.

Nitrotoluene degradation
- 2,4-Diamino-6-nitrotoluene <=> 2,4-Diamino-6-hydroxylaminotoluene in the cytosol. rxn07824 (EC 1.12.99.6, 1.2.7.1, 1.2.99.2), encoded by cthm:CFE_0172.

Metabolism of xenobiotics by cytochrome P450
- Chloral hydrate + NADH + H+ <=> Trichloroethanol + H2O + NAD in the cytosol. Trichloroethanol:NAD+ oxidoreductase (EC 1.1.1.1), encoded by gvg:HMPREF0421_20841.

Retinol metabolism
- Retinol + NAD <=> Retinal + NADH + H+ in the cytosol. Retinol Dehydrogenase (EC 1.1.1.1, 1.1.1.105), encoded by gvg:HMPREF0421_20841.

cyanate degradation
- H+ + H2CO3 <=> H2O + CO2 in the cytosol. Carbonic acid hydro-lyase (EC 4.2.1.1), encoded by gvh:HMPREF9231_0030.

Zeatin biosynthesis
- tRNA + DMAPP <=> tRNA containing 6-isopentenyladenosine + PPi in the cytosol. delta2-isopentenyl-diphosphate:tRNA isopentenyltransferase (EC 2.5.1.75), encoded by gva:HMPREF0424_1090.

Benzoate degradation
- 3-oxoadipate-enol-lactone + H2O <=> 3-Oxoadipate + H+ in the cytosol. 4-Carboxymethylbut-3-en-4-olide enol-lactonohydrolase (EC 3.1.1.24), encoded by nio:NITINOP_0973.

enterobacterial common antigen biosynthesis
- UDP-N-acetylglucosamine + Undecaprenylphosphate <=> Undecaprenyl diphospho N-acetyl-glucosamine + UMP in the cytosol. Udp-N-Acetyl-D-Glucosamine:Undecaprenyl-Phosphate N-Acetyl-D-Glucosamine Phosphotransferase (EC 2.7.8.33), encoded by gva:HMPREF0424_1083.

lactose degradation II
- 3-Ketolactose + H2O <=> 3-Keto-beta-D-galactose + beta-D-Glucose in the cytosol. 3-Ketolactose Hydrolase (EC 3.2.1.23), encoded by bbp:BBPR_0482.

Biotin metabolism
- BIOT + ATP => Biotinyl-5-AMP + PPi in the cytosol. Biotin:CoA ligase (AMP-forming) (EC 6.2.1.11, 6.3.4.10, 6.3.4.11), encoded by wci:WS105_0555 or gva:HMPREF0424_1201.
- Apo-[carboxylase] + Biotinyl-5-AMP <=> Holo-[carboxylase] + AMP + 2 H+ in the cytosol. Biotinyl-5'-AMP:apo-[carboxylase] ligase (AMP-forming) (EC 6.3.4.10, 6.3.4.11, 6.3.4.15), encoded by wci:WS105_0555 or gva:HMPREF0424_1201.

Steroid hormone biosynthesis
- Estrone 3-sulfate + H2O => Estrone + Sulfate + H+ in the cytosol. Estrone 3-sulfate sulfohydrolase (EC 3.1.6.1, 3.1.6.2), encoded by vir:X953_15095.

Histidine metabolism
- imidazole acetol-phosphate + L-Glutamate <=> L-histidinol-phosphate + 2-Oxoglutarate in the cytosol. 5-Amino-2-oxopentanoate:2-oxoglutarate aminotransferase (EC 2.6.1.9), encoded by gva:HMPREF0424_0235.
- H+ + L-Histidine => Histamine + CO2 in the cytosol. L-Histidine Carboxy-Lyase (Histamine-Forming) (EC 4.1.1.22, 4.1.1.28), no gene assigned.

Cyanoamino acid metabolism
- H2O + (R)-Prunasin <=> Mandelonitrile + ALPHA-D-GLUCOSE in the cytosol. (R)-Prunasin beta-D-glucohydrolase (EC 3.2.1.118), encoded by now:GBF35_11770.
- (R)-Prunasin + ALPHA-D-GLUCOSE <=> (R)-Amygdalin + H2O in the cytosol. amygdalin beta-glucosidase (EC 3.2.1.117), encoded by now:GBF35_11770.

Phenylpropanoid biosynthesis
- beta-D-Glucosyl-2-coumarinate + H2O <=> 2-Coumarinate + beta-D-Glucose in the cytosol. Beta-D-Glucosyl-2-Coumarinate Glucohydrolase (EC 3.2.1.21), encoded by now:GBF35_11770.

Styrene degradation
- Acrylamide + H2O => Acrylate + NH3 in the cytosol. Acrylamidase (EC 3.5.1.4), encoded by lagg:B0E33_10030.

indolmycin biosynthesis
- Pyruvate + L-Tryptophan => L-Alanine in the cytosol. rxn46162_c (EC 2.6.1.99), no gene assigned.

lovastatin biosynthesis
- 11 NADPH + S-Adenosyl-L-methionine + Acetyl-CoA + 18 H+ + 8 Malonyl-CoA => Dihydromonacolin L + 6 H2O + 11 NADP + 9 CoA + 8 CO2 + S-Adenosyl-homocysteine in the cytosol. Acyl-Coa:Malonyl-Coa C-Acyltransferase (Decarboxylating, Oxoacyl- And Enoyl-Reducing, Thioester-Hydrolysing) (EC 2.3.1.161), no gene assigned.

Steroid biosynthesis
- Squalene 2,3-oxide <=> Cycloartenol in the cytosol. (S)-2,3-Epoxysqualene mutase (cyclizing, cycloartenol-forming) (EC 5.4.99.8), no gene assigned.

oleate biosynthesis III (cyanobacteria)
- Glycerol-3-phosphate + Stearoyl-[acyl-carrier protein] <=> ACP + 1-octadecanoyl-sn-glycerol 3-phosphate in the cytosol. glycerol-3-phosphate acyltransferase (C18:0), no gene assigned.

pyridoxal 5'-phosphate biosynthesis II
- L-Glutamine + ribose-5-phosphate + Glyceraldehyde3-phosphate => 3 H2O + Phosphate + Pyridoxal phosphate + L-Glutamate + H+ in the cytosol. Pyridoxal 5'-Phosphate Synthase (Glutamine Hydrolyzing) (EC 4.3.3.6), no gene assigned.

assimilatory sulfate reduction II
- 3 H2O + H2S + 6 Oxidized-ferredoxins <=> 6 H+ + Sulfite + 6 Reduced-ferredoxins in the cytosol. SULFITE-REDUCTASE-FERREDOXIN-RXN (EC 1.8.7.1), no gene assigned.

hydrogen sulfide biosynthesis I
- H+ + Mercaptopyruvate <=> Pyruvate + H2S in the cytosol. RXN0-6945, no gene assigned.

archaetidylserine and archaetidylethanolamine biosynthesis
- 16 Oxidized-ferredoxins + (2S)-2,3-bis{[(3R,7R,11R)-3,7,11,15-tetramethylhexadecyl]oxy}propyl phosphate <=> 16 H+ + 2,3-Bis-O-(geranylgeranyl)glycerol 1-phosphate + 16 Reduced-ferredoxins in the cytosol. rxn45744_c, no gene assigned.

superpathway of chorismate metabolism
- L-Glutamate => L-Glutamine + Chorismate in the cytosol. rxn47399_c (EC 2.6.1.85), no gene assigned.

superpathway of coenzyme A biosynthesis III (mammals)
- ADP + H+ => ATP + PAN in the cytosol. type III pantothenate kinase (EC 2.7.1.33), no gene assigned.

sulfur oxidation II (Fe+3-dependent)
- S-Sulfanylglutathione + 3 H2O + 4 fe3 => GSH + 5 H+ + Sulfite + 4 Fe2+ in the cytosol. SULFFEOXIDO-RXN, no gene assigned.

sulfide oxidation IV (metazoa)
- GSH + H2S2O3 <=> Sulfite + S-Sulfanylglutathione in the cytosol. rxn40668_c, no gene assigned.

hydrogen sulfide biosynthesis II (mammalian)
- L-Cysteine <=> H2S + (2R)-2-azaniumyl-4-{[(2R)-2-azaniumyl-2-carboxylatoethyl]sulfanyl}butanoate in the cytosol. rxn45238_c, no gene assigned.

stearate biosynthesis III (fungi)
- CoA + Stearoyl-[acyl-carrier protein] <=> strcoa + ACP in the cytosol. rxn40849_c, no gene assigned.

hydrogen production I
- NAD + 2 H2 + 2 Oxidized-ferredoxins <=> NADH + 3 H+ + 2 Reduced-ferredoxins in the cytosol. bifurcating [FeFe] hydrogenase (EC 1.12.1.4), no gene assigned.

histamine degradation
- S-Adenosyl-L-methionine + Histamine => S-Adenosyl-homocysteine + H+ in the cytosol. rxn44609_c (EC 2.1.1.8), no gene assigned.

1,3-propanediol biosynthesis (engineered)
- D-Glucose [extracellular] + H+ [extracellular] <=> D-Glucose [cytosol] + H+ [cytosol]. D-glucose transport in via proton symport, no gene assigned.

nitrite-dependent anaerobic methane oxidation
- 2 NO <=> O2 + N2 in the cytosol. R09996, no gene assigned.